EMBL GEMs Treponema saccharophilum DSM 2985: Starch metabolism
Organism: Treponema saccharophilum DSM 2985
3 reactions and 2 genes.
The model file names no subsystems; reactions are grouped by the subsystem or pathway that their identifiers have in BiGG, VMH, KEGG or MetaCyc, so a group may be only a fragment of its pathway.

- 499 H2O + Starch n=1200 repeat units (300 repeat units amylose, 900 repeat units amylopectin, corresponds to potatoe starch) -> 100 D-Glucose + 100 Maltose + 300 Maltotriose in the extracellular space. Starch hydrolysis by alpha-1,4-amylase and alpha-1,6 pullulanase, encoded by WP_002703256.1 and WP_002703260.1.
- 199 H2O + Amylose (n=300 repeat units, alpha-1,4-glc) -> 100 D-Glucose + 100 Maltose in the extracellular space. Amylose hydrolysis by alpha-1,4-amylase, encoded by WP_002703256.1.
- 399 H2O + Pullulan (n=1200 repeat units, alpha-1,4 and alph-1,6 bounds) -> 400 Maltotriose in the extracellular space. Pullulane hydrolysis by alpha-1,6 pullulanase and ?, encoded by WP_002703260.1.

Genes: WP_002703256.1, WP_002703260.1